Selenocysteinyl-tRNA(Sec) biosynthesis in Mycobacterium celatum

Class: Aminoacyl-tRNA biosynthesis. Proteins placed by automatic annotation (unreviewed entries).

Sub-pathway: L-seryl-tRNA(Sec) from L-serine and tRNA(Sec)
Step 1 of 1: serine--tRNA ligase (EC 6.1.1.11). Genes: serS (AWB95_20340, A0A1X1RKU3)
  tRNA(Ser) + L-serine + ATP = L-seryl-tRNA(Ser) + AMP + diphosphate + H(+) [RHEA:12292]
  tRNA(Sec) + L-serine + ATP = L-seryl-tRNA(Sec) + AMP + diphosphate + H(+) [RHEA:42580]
